pinocembrin C-glucosylation

Organism: Rosa chinensis
Source: RchinensisCyc enzyme list, placed on PMN pathways by enzyme name (computationally predicted pathway/genome database)

Identifier: PWY-7189
Synonyms: C-glucosylchrysin biosynthesis
Pathway class: Flavone Biosynthesis
Linked pathways: (2S)-pinocembrin -> pinobanksin biosynthesis
Expected taxonomic range: Viridiplantae
Expected taxonomic range: Viridiplantae
References: PMID 17404902, 1824129, 16651765, 12026171, 11172671, 20647377, 19411659, 16494903

Summary (from the reference record of this pathway):
C-glycosides are widespread in the plant kingdom and have been shown to occur in at least 20 families of angiosperms. Moreover, they have also been found in insects and microbes [PMID 17404902] and are attributed to a broad range of biological activities. They act as antioxidants [PMID 1824129], show antimicrobial activity [PMID 16651765], facilitate mycorrhizal symbioses [PMID 12026171], screen and protect from UV and are valuable agents in preventing lipoprotein oxidation and cancer development [PMID 11172671] in humans. C-glycosideflavonoids represent the largest group of C-glycosides in plants and are especially dominant in cereals such as maize, wheat and rice [PMID 17404902]. The special attachment of the aglycone directly to the C1 of the pyranose ring of a sugar confers high structural stability to the C-glycosides which even withstand acidic treatment. The pathway has been shown to proceed via 2-hydroxyflavanone precursors. This first committed reaction of the pathway is catalyzed by a flavanone 2-hydroxylase which hydoxylates the corresponding flavanones [PMID 20647377]. The C-glycosyltransferase only acts on the open form of the 2-hydroxyflavanones, i.e. dibenzoylmethane tautomers which are subsequently glycosylated in either the 6C or 8C position of the A ring [PMID 19411659]. In vitro experiments showed that upon acidic treatment the 2-hydroxyflavanone glucosides were dehydrated to the corresponding flavones forming a mixture of 6C and 8C-glycosylflavones. However, in planta experiments demonstrated the existence of a C-glycosylflavanone dehydratase which preferentially catalyzed the formation of 6C-glycosylflavones [PMID 19411659]. C-glycosylflavones extracted from rice revealed a pattern of β-D-glucose attached to 6C and β-D-arabinopyranose attached to 8C of the A-ring whereas in wheat the pattern was β-D-glucose in 6C and β-D-xylopyranose in the 8C position [PMID 16494903]. To date the characterized C-glycosyltransferases only act on UDP-α-D-glucose in vitro [PMID 19411659] and the question whether or not one or more C-glycosyltransferases are involved in the pathway remains to be shown. Besides 8C-hexosyl chrysin and 6C-hexosyl chrysin various other C-glycosylflavones in cereals are produced from either (2S)-naringenin (see C-glycosylflavone biosynthesis I) or eriodictyol (see C-glycosylflavone biosynthesis II).

Reaction steps:
1. (2S)-pinocembrin + a reduced [NADPH-hemoprotein reductase] + dioxygen => 2,5,7-trihydroxyflavanone + an oxidized [NADPH-hemoprotein reductase] + H2O (EC 1.14.14.162; RXN-14083)
   no enzyme is linked to this step in the database
2. 2,5,7-trihydroxyflavanone + H+ <=> 1-phenyl-3-(2,4,6-trihydroxyphenyl)propane-1,3-dione (RXN-14084; spontaneous)
3. UDP-α-D-glucose + 1-phenyl-3-(2,4,6-trihydroxyphenyl)propane-1,3-dione => 1-phenyl-3-(3-C-glucosyl-2,4,6-trihydroxyphenyl)propane-1,3-dione + UDP + H+ (EC 2.4.1.360; RXN-14085)
   enzyme: 1-phenyl-3-(2,4,6-trihydroxyphenyl)propane-1,3-dione 3-C-glucosyltransferase, encoded by RcHm_v2.0_Chr2g0166671, RcHm_v2.0_Chr2g0166701, RcHm_v2.0_Chr2g0166721, RcHm_v2.0_Chr4g0438831, RcHm_v2.0_Chr4g0438841
4. 1-phenyl-3-(3-C-glucosyl-2,4,6-trihydroxyphenyl)propane-1,3-dione => 8-C-glucosyl chrysin + H2O (EC 4.2.1.M14; RXN-14087)
   no enzyme is linked to this step in the database
5. 1-phenyl-3-(3-C-glucosyl-2,4,6-trihydroxyphenyl)propane-1,3-dione => H+ + 6-C-glucosyl chrysin + H2O (EC 4.2.1.M14; RXN-14088)
   no enzyme is linked to this step in the database
   follows step 3

Genes (5): RcHm_v2.0_Chr2g0166671, RcHm_v2.0_Chr2g0166701, RcHm_v2.0_Chr2g0166721, RcHm_v2.0_Chr4g0438831, RcHm_v2.0_Chr4g0438841
